Organism: Lotus japonicus
Source: MapMan bin assignment (MapMan store resource 543)

Genes assigned to this bin (1):
- lotjagi1g1v0605700

MapMan bin: DNA damage response > nucleotide excision repair (NER) > DNA repair endonuclease (XPG)
Identifier: 14.6.5
Parent bin: DNA damage response > nucleotide excision repair (NER)
